Organism: Musa acuminata
Source: MapMan bin assignment (PLAZA 5.0)

Genes assigned to this bin (6):
Ma06_g23310, Ma09_g00190, Ma04_g24630, Ma03_g16710, Ma08_g28070, Ma09_g06010

MapMan bin: Protein biosynthesis > ribosome biogenesis > large ribosomal subunit (LSU) > LSU proteome > component RPL37a
Identifier: 17.1.2.1.40
Parent bin: Protein biosynthesis > ribosome biogenesis > large ribosomal subunit (LSU) > LSU proteome
